L-proline degradation into L-glutamate in Streptomyces bauhiniae

Class: Amino-acid degradation. Proteins placed by automatic annotation (unreviewed entries).

Sub-pathway: L-glutamate from L-proline
Step 1 of 2: proline dehydrogenase (EC 1.5.5.2). Genes: E5083_04560 (A0A4Z1DI55)
  L-proline + a quinone = (S)-1-pyrroline-5-carboxylate + a quinol + H(+) [RHEA:23784]
Step 2 of 2: L-glutamate gamma-semialdehyde dehydrogenase (EC 1.2.1.88). Genes: pruA (E5083_04565, A0A4Z1DHC7)
  L-glutamate 5-semialdehyde + NAD(+) + H2O = L-glutamate + NADH + 2 H(+) [RHEA:30235]
